Pentose phosphate pathway in Gordonia desulfuricans

Class: Carbohydrate degradation. Proteins placed by automatic annotation (unreviewed entries).

Sub-pathway: D-glyceraldehyde 3-phosphate and beta-D-fructose 6-phosphate from D-ribose 5-phosphate and D-xylulose 5-phosphate (non-oxidative stage)
Step 2 of 3: transaldolase (EC 2.2.1.2). Genes: tal (GYA93_13535, A0A7K3LQR0)
  D-sedoheptulose 7-phosphate + D-glyceraldehyde 3-phosphate = D-erythrose 4-phosphate + beta-D-fructose 6-phosphate [RHEA:17053]

Sub-pathway: D-ribulose 5-phosphate from D-glucose 6-phosphate (oxidative stage)
Step 1 of 3: glucose-6-phosphate dehydrogenase (NADP(+)) (EC 1.1.1.49); glucose-6-phosphate dehydrogenase [NAD(P)(+)] (EC 1.1.1.363). Genes: zwf (GYA93_13540, A0A7K3LQS9)
  D-glucose 6-phosphate + NADP(+) = 6-phospho-D-glucono-1,5-lactone + NADPH + H(+) [RHEA:15841]
Step 2 of 3: 6-phosphogluconolactonase (EC 3.1.1.31). Genes: pgl (GYA93_13550, A0A7K3LQS4)
  6-phospho-D-glucono-1,5-lactone + H2O = 6-phospho-D-gluconate + H(+) [RHEA:12556]
Step 3 of 3: phosphogluconate dehydrogenase (NADP(+)-dependent, decarboxylating) (EC 1.1.1.44). Genes: gndA (GYA93_05255, A0A7K3LL58)
  6-phospho-D-gluconate + NADP(+) = D-ribulose 5-phosphate + CO2 + NADPH [RHEA:10116]
